A KEGG organism pathway
Organism: Vicugna pacos (alpaca) (Eukaryotes > Animals > Mammals > Artiodactyla)
Projected from a reference pathway through KEGG orthologs, so not all of it need apply to this organism.

Interactions and regulation (reference wiring, genes placed by orthology):
* Key: -> activation, -| inhibition, => induced expression, =| repressed expression, --- binding, -+- dissociation, ..> indirect effect, -/- lost interaction, ... state change.
* SEC13/SEC31B/SEC31A --- SEC23A group (SEC23A, SEC23B, SEC24A, SEC24C, SEC24B, SEC24D); SAR1B/SAR1A
* PREB -> SAR1B/SAR1A
* ERO1A/ERO1B -> P4HB group (P4HB, PDIA4, PDIA6, ERP29, TXNDC5)
* BCAP31 --- the complex of SSR1/SSR2/SSR4 + SEC61A2 group (SEC61A2, SEC61A1, SEC61B, SEC61G)
* SVIP -| UBXN1 group (UBXN1, UBXN4, UBXN2A, UBXN6, UBXN8, NSFL1C); NPLOC4
* SVIP --- VCP
* UBXN1 group --- VCP
* NPLOC4 --- VCP; UFD1
* EIF2AK3 phosphorylates EIF2S1
* EIF2AK3 -> NFE2L2
* EIF2S1 -> ATF4
* ATF4 -> DDIT3; PPP1R15A
* PPP1R15A -| EIF2S1 (dephosphorylation)
* DDIT3 -| BCL2
* NFE2L2 -> DDIT3
* WFS1 -| ATF6/ATF6B
* ATF6/ATF6B -> DDIT3
* ERN1 -> TRAF2; XBP1
* TRAF2 -> MAP3K5
* MAP3K5 -> MAP2K7
* MAP2K7 -> MAPK8/MAPK10/MAPK9
* XBP1 -> DDIT3
* BCL2 -| BAX/BAK1
* BAX/BAK1 -> CAPN1/CAPN2

Genes:
* OST4 (102542577): dolichyl-diphosphooligosaccharide---protein glycosyltransferase subunit 4 [K00730]
* 116278150: dolichyl-diphosphooligosaccharide---protein glycosyltransferase subunit 4 [K00730]
* MOGS (102537373): mannosyl-oligosaccharide glucosidase [K01228; EC 3.2.1.106]
* MAN1C1 (102527784): mannosyl-oligosaccharide 1,2-alpha-mannosidase IC [K01230; EC 3.2.1.113]
* MAN1A2 (102530677): mannosyl-oligosaccharide 1,2-alpha-mannosidase IB [K01230; EC 3.2.1.113]
* MAN1A1 (102534097): mannosyl-oligosaccharide 1,2-alpha-mannosidase IA [K01230; EC 3.2.1.113]
* CAPN1 (102527808): calpain-1 catalytic subunit [K01367; EC 3.4.22.52]
* NGLY1 (102542618): peptide-N(4)-(N-acetyl-beta- glucosaminyl)asparagine amidase isoform X1 [K01456; EC 3.5.1.52]
* BAX (102543566): apoptosis regulator BAX isoform X1 [K02159]
* BCL2 (102538080): apoptosis regulator Bcl-2 [K02161]
* SKP1 (102537329): S-phase kinase-associated protein 1 [K03094]
* TRAF2 (102537793): TNF receptor-associated factor 2 [K03173; EC 2.3.2.27]
* EIF2S1 (102543309): eukaryotic translation initiation factor 2 subunit 1 [K03237]
* HSPA1L (102526911): heat shock 70 kDa protein 1-like [K03283]
* HSPA6 (102533561): heat shock 70 kDa protein 6 [K03283]
* HSPA8 (102538935): heat shock cognate 71 kDa protein isoform X1 [K03283]
* 102544230: heat shock 70 kDa protein 1B [K03283]
* CUL1 (102525911): cullin 1 [K03347]
* CAPN2 (102524736): calpain-2 catalytic subunit [K03853; EC 3.4.22.53]
* RBX1 (102535913): E3 ubiquitin-protein ligase RBX1 [K03868; EC 2.3.2.32]
* HSP90AA1 (102528380): heat shock protein HSP 90-alpha isoform X1 [K04079]
* HSP90AB1 (102534574): heat shock protein HSP 90-beta [K04079]
* ATF4 (102531881): cyclic AMP-dependent transcription factor ATF-4 [K04374]
* MAP3K5 (102544996): mitogen-activated protein kinase kinase kinase 5 isoform X1 [K04426; EC 2.7.11.25]
* MAP2K7 (102525041): dual specificity mitogen-activated protein kinase kinase 7 isoform X1 [K04431; EC 2.7.12.2]
* MAPK8 (102528221): mitogen-activated protein kinase 8 isoform X1 [K04440; EC 2.7.11.24]
* MAPK10 (102539859): mitogen-activated protein kinase 10 [K04440; EC 2.7.11.24]
* MAPK9 (102543430): mitogen-activated protein kinase 9 isoform X1 [K04440; EC 2.7.11.24]
* DDIT3 (102526258): DNA damage-inducible transcript 3 protein [K04452]
* UBQLN2 (102527733): ubiquilin [K04523]
* UBQLN3 (102529395): ubiquilin [K04523]
* UBQLN1 (102530643): ubiquilin [K04523]
* UBQLN4 (102538545): ubiquilin [K04523]
* UBE2J2 (102533523): ubiquitin-conjugating enzyme E2 J2 [K04554; EC 2.3.2.23]
* UBE2G2 (102531130): ubiquitin-conjugating enzyme E2 G2 isoform X2 [K04555; EC 2.3.2.23]
* PRKN (102541584): E3 ubiquitin-protein ligase parkin isoform X2 [K04556; EC 2.3.2.31]
* SSR4 (102525359): translocon-associated protein subunit delta [K04571]
* GANAB (102540036): neutral alpha-glucosidase AB isoform X1 [K05546; EC 3.2.1.207]
* NFE2L2 (102533851): nuclear factor erythroid 2-related factor 2 [K05638]
* UBE2D2 (102528513): ubiquitin-conjugating enzyme E2 D2 [K06689; EC 2.3.2.23]
* UBE2D3 (102530953): ubiquitin-conjugating enzyme E2 D3 isoform X2 [K06689; EC 2.3.2.23]
* UBE2D1 (102544252): ubiquitin-conjugating enzyme E2 D1 [K06689; EC 2.3.2.23]
* STT3A (102526127): dolichyl-diphosphooligosaccharide--protein glycosyltransferase subunit STT3A [K07151; EC 2.4.99.18]
* STT3B (102529816): dolichyl-diphosphooligosaccharide--protein glycosyltransferase subunit STT3B [K07151; EC 2.4.99.18]
* SEC61G (107034936): protein transport protein SEC61 subunit gamma and related proteins [K07342]
* MBTPS2 (102536764): membrane-bound transcription factor site-2 protease [K07765; EC 3.4.24.85]
* YY2 (102540265): transcription factor YY2 [K07765; EC 3.4.24.85]
* SAR1B (102535689): GTP-binding protein SAR1b [K07953; EC 3.6.5.-]
* SAR1A (102537166): GTP-binding protein SAR1a [K07953; EC 3.6.5.-]
* CANX (102545419): calnexin [K08054]
* PDIA3 (102538048): protein disulfide-isomerase A3 [K08056; EC 5.3.4.1]
* CALR (102540723): calreticulin [K08057]
* PRKCSH (102536102): protein kinase C substrate 80K-H [K08288]
* MBTPS1 (102542877): membrane-bound transcription factor site-1 protease isoform X1 [K08653; EC 3.4.21.112]
* ERN1 (102537861): serine/threonine-protein kinase/endoribonuclease IRE1 [K08852; EC 2.7.11.1, 3.1.26.-]
* EIF2AK3 (102527204): LOW QUALITY PROTEIN: eukaryotic translation initiation factor 2-alpha kinase 3 [K08860; EC 2.7.11.1]
* XBP1 (102534541): X box-binding protein 1 [K09027]
* ATF6B (102530505): cyclic AMP-dependent transcription factor ATF-6 beta [K09049]
* ATF6 (102535079): cyclic AMP-dependent transcription factor ATF-6 alpha [K09054]
* SEC61B (102525868): protein transport protein SEC61 subunit beta [K09481]
* HSPA4L (102539272): heat shock protein 110kDa [K09485]
* HSPH1 (102543233): heat shock protein 110kDa [K09485]
* HYOU1 (102536986): hypoxia up-regulated 1 [K09486]
* HSP90B1 (102525938): endoplasmin [K09487]
* HSPA5 (102531459): endoplasmic reticulum chaperone BiP [K09490; EC 5.6.1.10]
* DNAJA1 (102530598): DnaJ homolog subfamily A member 1 [K09502]
* DNAJA2 (102538424): DnaJ homolog subfamily A member 2 [K09503]
* DNAJB1 (102545437): dnaJ homolog subfamily B member 1 [K09507]
* DNAJB2 (102530895): DnaJ homolog subfamily B member 2 [K09508]
* DNAJB11 (102530336): DnaJ homolog subfamily B member 11 [K09517]
* DNAJB12 (102532305): DnaJ homolog subfamily B member 12 [K09518]
* DNAJC1 (102529583): DnaJ homolog subfamily C member 1 [K09521]
* DNAJC3 (102536998): dnaJ homolog subfamily C member 3 [K09523]
* DNAJC5G (102524633): DnaJ homolog subfamily C member 5 [K09525]
* DNAJC5B (102529028): DnaJ homolog subfamily C member 5 [K09525]
* DNAJC5 (102531231): DnaJ homolog subfamily C member 5 [K09525]
* DNAJC10 (102541399): DnaJ homolog subfamily C member 10 [K09530; EC 1.8.4.-]
* SEC63 (102528771): translocation protein SEC63 [K09540]
* CRYAA (102532361): crystallin, alpha A [K09541]
* CRYAB (102542779): alpha-crystallin B chain isoform X1 [K09542]
* BAG1 (102529549): BCL2-associated athanogene 1 [K09555]
* BAG2 (102531402): BCL2-associated athanogene 2 [K09556]
* STUB1 (102535646): E3 ubiquitin-protein ligase CHIP [K09561; EC 2.3.2.27]
* HSPBP1 (102531757): hsp70-interacting protein [K09562]
* P4HB (102543524): protein disulfide-isomerase isoform X2 [K09580; EC 5.3.4.1]
* PDIA4 (102530340): protein disulfide-isomerase A4 [K09582; EC 5.3.4.1]
* PDIA6 (102545664): protein disulfide-isomerase A6 [K09584; EC 5.3.4.1]
* ERP29 (102530798): endoplasmic reticulum protein 29 [K09586]
* LMAN1 (102545965): lectin, mannose-binding 1 [K10080]
* 102530545: lectin, mannose-binding 1-like [K10081]
* LMAN2 (102529351): lectin, mannose-binding 2 [K10082]
* EDEM1 (102540262): ER degradation enhancer, mannosidase alpha-like 1 [K10084]
* EDEM2 (102538732): ER degradation enhancer, mannosidase alpha-like 2 [K10085]
* EDEM3 (102535523): ER degradation enhancer, mannosidase alpha-like 3 [K10086]
* OS9 (102530695): protein OS-9 [K10088]
* FBXO2 (102530657): F-box protein 2 [K10099]
* FBXO6 (102531486): F-box protein 6 [K10100]
* UBE2G1 (102530178): ubiquitin-conjugating enzyme E2 G1 [K10575; EC 2.3.2.23]
* UBE2J1 (102536558): ubiquitin-conjugating enzyme E2 J1 [K10578; EC 2.3.2.23]
* UBE4B (102526579): LOW QUALITY PROTEIN: ubiquitin conjugation factor E4 B [K10597; EC 2.3.2.27]
* SYVN1 (102527182): E3 ubiquitin-protein ligase synoviolin isoform X1 [K10601; EC 2.3.2.27]
* AMFR (102532565): E3 ubiquitin-protein ligase AMFR [K10636; EC 2.3.2.36]
* MARCHF6 (102541341): E3 ubiquitin-protein ligase MARCH6 [K10661; EC 2.3.2.27]
* RNF185 (102532002): E3 ubiquitin-protein ligase RNF185 [K10666; EC 2.3.2.27]
* RNF5 (102532406): LOW QUALITY PROTEIN: E3 ubiquitin-protein ligase RNF5 [K10666; EC 2.3.2.27]
* RAD23B (102537851): UV excision repair protein RAD23 homolog B [K10839]
* RAD23A (102540150): UV excision repair protein RAD23 homolog A isoform X1 [K10839]
* ERO1A (102532068): ERO1-like protein alpha [K10950; EC 1.8.4.-]
* SEC61A2 (102526890): protein transport protein SEC61 subunit alpha [K10956]
* SEC61A1 (102535344): protein transport protein SEC61 subunit alpha [K10956]
* ERO1B (102527532): ERO1-like protein beta [K10976; EC 1.8.4.-]
* DERL1 (102543153): Derlin-1 [K11519]
* UGGT1 (102528130): UDP-glucose:glycoprotein glucosyltransferase [K11718; EC 2.4.1.-]
* UGGT2 (102536753): UDP-glucose:glycoprotein glucosyltransferase [K11718; EC 2.4.1.-]
* ATXN3 (102541635): ataxin-3 [K11863; EC 3.4.22.-]
* SEC62 (102543443): translocation protein SEC62 [K12275]
* RPN1 (102536173): dolichyl-diphosphooligosaccharide---protein glycosyltransferase subunit 1 (ribophorin I) [K12666]
* RPN2 (102527291): dolichyl-diphosphooligosaccharide---protein glycosyltransferase subunit 2 (ribophorin II) [K12667]
* DAD1 (102527187): dolichyl-diphosphooligosaccharide---protein glycosyltransferase subunit DAD1/OST2 [K12668]
* DDOST (102526989): dolichyl-diphosphooligosaccharide---protein glycosyltransferase subunit DDOST/WBP1 [K12670]
* SSR1 (102545607): translocon-associated protein subunit alpha [K13249]
* SSR2 (102545761): translocon-associated protein subunit beta [K13250]
* VCP (102536581): transitional endoplasmic reticulum ATPase [K13525]
* TXNDC5 (102544553): thioredoxin domain-containing protein 5 [K13984; EC 5.3.4.1]
* DERL3 (102526734): Derlin-2/3 [K13989]
* DERL2 (102542049): Derlin-2/3 [K13989]
* CKAP4 (102532689): cytoskeleton-associated protein 4 [K13999]
* RRBP1 (102540967): ribosome-binding protein 1 [K14000]
* SIL1 (102531529): nucleotide exchange factor SIL1 [K14001]
* PREB (102544616): prolactin regulatory element-binding protein [K14003]
* SEC13 (102542971): protein transport protein SEC13 [K14004]
* SEC31B (102532869): protein transport protein SEC31 [K14005]
* SEC31A (102544090): protein transport protein SEC31 [K14005]
* SEC23A (102537751): protein transport protein SEC23 [K14006]
* SEC23B (102539100): protein transport protein SEC23 [K14006]
* SEC24A (102535441): protein transport protein SEC24 [K14007]
* SEC24C (102538985): protein transport protein SEC24 [K14007]
* SEC24B (102539365): protein transport protein SEC24 [K14007]
* SEC24D (102543587): protein transport protein SEC24 [K14007]
* ERLEC1 (102537583): endoplasmic reticulum lectin 1 [K14008]
* BCAP31 (102527452): B-cell receptor-associated protein 31 [K14009]
* TRAM1L1 (102525583): translocating chain-associated membrane protein 1 [K14010]
* TRAM1 (102526786): translocating chain-associated membrane protein 1 [K14010]
* UBXN6 (102531946): UBX domain-containing protein 6 [K14011]
* NSFL1C (102534907): UBX domain-containing protein 1 [K14012]
* SVIP (107034055): small VCP/p97-interacting protein [K14014]
* NPLOC4 (102527010): nuclear protein localization protein 4 [K14015]
* UFD1 (102529650): ubiquitin fusion degradation protein 1 [K14016]
* PLAA (102535542): phospholipase A-2-activating protein [K14018]
* PPP1R15A (102529678): protein phosphatase 1 regulatory subunit 15A [K14019]
* WFS1 (102541348): wolfamin [K14020]
* BAK1 (102528494): bcl-2 homologous antagonist/killer isoform X1 [K14021]
* SELENOS (102538180): selenoprotein S [K14025]
* SEL1L2 (102543223): SEL1 protein [K14026]
* SEL1L (102543806): SEL1 protein [K14026]
* HERPUD1 (102528470): homocysteine-responsive endoplasmic reticulum-resident ubiquitin-like domain member 1 protein [K14027]
* MAGT1 (102527729): dolichyl-diphosphooligosaccharide---protein glycosyltransferase subunit MAGT1/TUSC3 [K19478]
* TUSC3 (102532886): dolichyl-diphosphooligosaccharide---protein glycosyltransferase subunit MAGT1/TUSC3 [K19478]
* MAN1B1 (102542693): endoplasmic reticulum mannosyl-oligosaccharide 1,2-alpha-mannosidase [K23741; EC 3.2.1.209]
* UBXN1 (102538292): UBX domain-containing protein 1/4 [K24348]
* UBXN4 (102541831): UBX domain-containing protein 1/4 [K24348]
* UBXN2A (102533046): UBX domain-containing protein 2A [K24349]
* UBXN8 (102537194): UBX domain-containing protein 8 [K24351]
* OSTC (102540415): oligosaccharyltransferase complex subunit OSTC [K26501]
* TMEM258 (102544627): transmembrane protein 258 [K26502]
* KRTCAP2 (102546007): dolichyl-diphosphooligosaccharide--protein glycosyltransferase subunit KCP2 [K28202]

This pathway is Protein processing in endoplasmic reticulum - Vicugna pacos (alpaca).
KEGG pathway vpc04141
Class: Genetic Information Processing > Folding, sorting and degradation
